Organism: Manihot esculenta
Source: MapMan bin assignment (MapMan store resource 540)

Aminotransferase (4):
- LOC110611399 (probable aminotransferase TAT2)
- LOC110612621 (nicotianamine aminotransferase 1)
- LOC110629029 (probable aminotransferase TAT2)
- LOC110627904 (nicotianamine aminotransferase 1)

Homogentisate dioxygenase (1):
LOC110611576

Maleylacetoacetate isomerase (2):
LOC110616079, LOC110618044

Fumarylacetoacetate hydrolase (1):
- LOC110623732 (fumarylacetoacetase)

MapMan bin: Amino acid metabolism > amino acid degradation > aromatic amino acids > tyrosine
Identifier: 4.6.8.4
Parent bin: Amino acid metabolism > amino acid degradation > aromatic amino acids
Child terms with annotated genes: Amino acid metabolism > amino acid degradation > aromatic amino acids > tyrosine > tyrosine aminotransferase (TAT) (4); Amino acid metabolism > amino acid degradation > aromatic amino acids > tyrosine > homogentisate dioxygenase (HGO) (1); Amino acid metabolism > amino acid degradation > aromatic amino acids > tyrosine > maleylacetoacetate isomerase (MAAI) (2); Amino acid metabolism > amino acid degradation > aromatic amino acids > tyrosine > fumarylacetoacetate hydrolase (FAH) (1)
